Cobalamin transport and metabolism - Qipengyuania rhodophyticola
KEGG pathway qip04980
Organism: Qipengyuania rhodophyticola (Prokaryotes > Bacteria > Alphaproteobacteria > Qipengyuania)
The steps and any description are KEGG's general ones. This genome's genes are matched to them by orthology.
Only part of this genome's gene assignments is listed here.
Class: Organismal Systems > Digestive system

[Interactions and regulation (reference wiring, genes placed by orthology)]
Cobamide coenzyme activates scpA.

[Genes]
scpA (ACFCXQ_09455): methylmalonyl-CoA mutase [K01847; EC 5.4.99.2]
